Caprolactam degradation - Aquabacterium olei
KEGG pathway aon00930
Organism: Aquabacterium olei (Prokaryotes > Bacteria > Betaproteobacteria > Aquabacterium)
Genes are placed on KEGG's reference pathway by orthology. The organism may not use every step.
Class: Metabolism > Xenobiotics biodegradation and metabolism

[Reactions]
- epsilon-Caprolactone => 6-Hydroxyhexanoic acid. epsilon-Caprolactone + H2O <=> 6-Hydroxyhexanoic acid (R03751, EC 3.1.1.83). Catalysed by epsilon-lactone hydrolase: DEH84_13270, DEH84_01665.
- 5-Carboxy-2-pentenoyl-CoA => (3S)-3-Hydroxyadipyl-CoA. 5-Carboxy-2-pentenoyl-CoA + H2O <=> (3S)-3-Hydroxyadipyl-CoA (R06942, EC 4.2.1.17). Catalysed by enoyl-CoA hydratase: DEH84_14475; 3-hydroxyacyl-CoA dehydrogenase / enoyl-CoA hydratase / 3-hydroxybutyryl-CoA epimerase: DEH84_16665.
- (3S)-3-Hydroxyadipyl-CoA => 3-Oxoadipyl-CoA. (3S)-3-Hydroxyadipyl-CoA + NAD+ <=> 3-Oxoadipyl-CoA + NADH + H+ (R06941, EC 1.1.1.35). Catalysed by 3-hydroxyacyl-CoA dehydrogenase / enoyl-CoA hydratase / 3-hydroxybutyryl-CoA epimerase: DEH84_16665.
